Cell wall biosynthesis in Silanimonas lenta DSM 16282
Subsystem of AGORA2 Silanimonas lenta DSM 16282, a genome-scale metabolic model of Silanimonas lenta DSM 16282, version 2.01. It holds 38 reactions and 23 genes.

reaction | equation | compartment | EC | gene rule | PMID
R07384 | CMP + 2 H+ + Plasmenylethanolamine <-> 1-Alkenyl-2-acylglycerol + CDP-ethanolamine(1-) | cytosol | - | g.207277.CDS.1063 | -
Ethanolamine ammonia-lyase | Ethanolamine -> Acetaldehyde + Ammonium | cytosol | 4.3.1.7 | g.207277.CDS.285 | -
Ethanolamine phosphorylase | Ethanolamine + phosphate -> (2-Aminoethyl)phosphonate + Hydrogen peroxide | cytosol | 4.99.1.- | g.207277.CDS.1816 | -
glucosamine-1-phosphate N-acetyltransferase | Acetyl-CoA + D-Glucosamine 1-phosphate -> N-Acetyl-D-glucosamine 1-phosphate + CoA + H+ | cytosol | 2.3.1.157 | g.207277.CDS.2159 and g.207277.CDS.2159 | -
glutamine synthetase (uaaAgld) | ATP + Ammonium + Undecaprenyl-diphospho-N-acetylmuramoyl-(N-acetylglucosamine)-L-alanyl-D-glutamyl-L-lysyl-D-alanyl-D-alanine -> ADP + H+ + phosphate + Undecaprenyl-diphospho-N-acetylmuramoyl-(N-acetylglucosamine)-L-alanyl-D-glutaminyl-L-lysyl-D-alanyl-D-alanine | cytosol | 6.3.1.2 | g.207277.CDS.193 | -
Hexadecanoyl(palmitoyl)-glycerol-3-phosphate O-acyltransferase | Glycerol 3-phosphate + fa6coa,Iso-C16:0 CoA Isohexadecanoyl-CoA <-> 1-hexadecanoyl-sn-glycerol 3-phosphate + CoA | cytosol | - | g.207277.CDS.649 or (unknown gene and g.207277.CDS.1130) | -
phosphoglucosamine mutase | D-Glucosamine 1-phosphate <-> D-Glucosamine 6-phosphate | cytosol | 5.4.2.10 | g.207277.CDS.1102 | -
Stearoyl-glycerol-3-phosphate O-acyltransferase | Glycerol 3-phosphate + Stearoyl-CoA (n-C18:0CoA) -> 1-octadecanoyl-sn-glycerol 3-phosphate + CoA | cytosol | - | g.207277.CDS.649 or (g.207277.CDS.1130 and unknown gene) | -
Tetradecanoyl-CoA(myristoyl)-glycerol-3-phosphate O-acyltransferase | Glycerol 3-phosphate + Tetradecanoyl-CoA (n-C14:0CoA) <-> 1-tetradecanoyl-sn-glycerol 3-phosphate + CoA | cytosol | - | g.207277.CDS.649 or (unknown gene and g.207277.CDS.1130) | -
DTDP-4-Dehydrorhamnose 3, 5-Epimerase | dTDP-4-dehydro-6-deoxy-alpha-D-glucose(2-) -> dTDP-4-dehydro-6-deoxy-L-mannose(2-) | cytosol | 5.1.3.13 | g.207277.CDS.1472 | -
myristoyl-lipoteichoic acid synthesis (n=24), linked, N-acetylglucosamine substituted | Myristoyllipoteichoic acid (n=24), linked, unsubstituted + 24 UDP-N-acetyl-alpha-D-glucosamine(2-) <-> 24 H+ + Myristoyllipoteichoic acid (n=24), linked, N-acetyl-D-glucosamine + 24 UDP | cytosol | 2.7.8.- | g.207277.CDS.22 | -
palmitoyl-lipoteichoic acid synthesis (n=24), linked, N-acetylglucosamine substituted | Palmitoyllipoteichoic acid (n=24), linked, unsubstituted + 24 UDP-N-acetyl-alpha-D-glucosamine(2-) <-> 24 H+ + Palmitoyllipoteichoic acid (n=24), linked, N-acetyl-D-glucosamine + 24 UDP | cytosol | 2.7.8.- | g.207277.CDS.22 | -
stearoyl-lipoteichoic acid synthesis (n=24), linked, N-acetylglucosamine substituted | Stearoyllipoteichoic acid (n=24), linked, unsubstituted + 24 UDP-N-acetyl-alpha-D-glucosamine(2-) <-> 24 H+ + Stearoyllipoteichoic acid (n=24), linked, N-acetyl-D-glucosamine + 24 UDP | cytosol | 2.7.8.- | g.207277.CDS.22 | -
anteisopentadecanoyl-lipoteichoic acid synthesis (n=24), linked, N-acetylglucosamine substituted | Anteisopentadecanoyllipoteichoic acid (n=24), linked, unsubstituted + 24 UDP-N-acetyl-alpha-D-glucosamine(2-) <-> Anteisopentadecanoyllipoteichoic acid (n=24), linked, N-acetyl-D-glucosamine + 24 H+ + 24 UDP | cytosol | 2.7.8.- | g.207277.CDS.22 | -
anteisoheptadecanoyl-lipoteichoic acid synthesis (n=24), linked, N-acetylglucosamine substituted | Anteisoheptadecanoyllipoteichoic acid (n=24), linked, unsubstituted + 24 UDP-N-acetyl-alpha-D-glucosamine(2-) <-> Anteisoheptadecanoyllipoteichoic acid (n=24), linked, N-acetyl-D-glucosamine + 24 H+ + 24 UDP | cytosol | 2.7.8.- | g.207277.CDS.22 | -
isotetradecanoyl-lipoteichoic acid synthesis (n=24), linked, N-acetylglucosamine substituted | Isotetradecanoyllipoteichoic acid (n=24), linked, unsubstituted + 24 UDP-N-acetyl-alpha-D-glucosamine(2-) <-> 24 H+ + Isotetradecanoyllipoteichoic acid (n=24), linked, N-acetyl-D-glucosamine + 24 UDP | cytosol | 2.7.8.- | g.207277.CDS.22 | -
isopentadecanoyl-lipoteichoic acid synthesis (n=24), linked, N-acetylglucosamine substituted | Isopentadecanoyllipoteichoic acid (n=24), linked, unsubstituted + 24 UDP-N-acetyl-alpha-D-glucosamine(2-) <-> 24 H+ + Isopentadecanoyllipoteichoic acid (n=24), linked, N-acetyl-D-glucosamine + 24 UDP | cytosol | 2.7.8.- | g.207277.CDS.22 | -
isohexadecanoyl-lipoteichoic acid synthesis (n=24), linked, N-acetylglucosamine substituted | Isohexadecanoyllipoteichoic acid (n=24), linked, unsubstituted + 24 UDP-N-acetyl-alpha-D-glucosamine(2-) <-> 24 H+ + Isohexadecanoyllipoteichoic acid (n=24), linked, N-acetyl-D-glucosamine + 24 UDP | cytosol | 2.7.8.- | g.207277.CDS.22 | -
isoheptadecanoyl-lipoteichoic acid synthesis (n=24), linked, N-acetylglucosamine substituted | Isoheptadecanoyllipoteichoic acid (n=24), linked, unsubstituted + 24 UDP-N-acetyl-alpha-D-glucosamine(2-) <-> 24 H+ + Isoheptadecanoyllipoteichoic acid (n=24), linked, N-acetyl-D-glucosamine + 24 UDP | cytosol | 2.7.8.- | g.207277.CDS.22 | -
Teichoic acid D-alanine substituted export | Peptidoglycan polymer (n-1 subunits) + Prenol-45n teichoic acid-alanine substituted <-> glycerol teichoic acid (n=45), linked, D-ala substituted + Undecaprenyl phosphate | cytosol | - | g.207277.CDS.1446 and unknown gene | -
UDP-N-acetylglucosamine:undecaprenylphosphate N-acetylglucosamine -1-phosphate transferase | UDP-N-acetyl-alpha-D-glucosamine(2-) + Undecaprenyl phosphate -> UMP + Undecaprenyl diphospho N-acetyl-glucosamine | cytosol | 2.7.8.33 | g.207277.CDS.22 | -
phospho-N-acetylmuramoyl-pentapeptide-transferase (gamma-glutamate) | UDP-N-acetylmuramoyl-L-alanyl-gamma-D-glutamyl-L-lysyl-D-alanyl-D-alanine + Undecaprenyl phosphate -> Undecaprenyl-diphospho-N-acetylmuramoyl-L-alanyl-gamma-D-glutamyl-L-lysyl-D-alanyl-D-alanine + UMP | cytosol | 2.7.8.13 | g.207277.CDS.1063 | -
UDP-N-acetylglucosamine-N-acetylmuramyl-(pentapeptide)pyrophosphoryl-undecaprenol N-acetylglucosamine transferase | Undecaprenyl-diphospho-N-acetylmuramoyl-L-alanyl-gamma-D-glutamyl-L-lysyl-D-alanyl-D-alanine + UDP-N-acetyl-alpha-D-glucosamine(2-) -> H+ + Undecaprenyl-diphospho-N-acetylmuramoyl-(N-acetylglucosamine)-L-alanyl-gamma-D-glutamyl-L-lysyl-D-alanyl-D-alanine + UDP | cytosol | 2.4.1.227 | g.207277.CDS.1813 | -
glutamine synthetase (uaaGgla) | ATP + Ammonium + Undecaprenyl-diphospho-N-acetylmuramoyl-(N-acetylglucosamine)-L-alanyl-gamma-D-glutamyl-L-lysyl-D-alanyl-D-alanine -> ADP + H+ + phosphate + Undecaprenyl-diphospho-N-acetylmuramoyl-(N-acetylglucosamine)-L-alanyl-D-isoglutaminyl-L-lysyl-D-alanyl-D-alanine | cytosol | 6.3.1.2 | g.207277.CDS.193 | -
phospho-N-acetylmuramoyl-pentapeptide-transferase (meso-2,6-diaminopimelate) | Undecaprenyl phosphate + UDP-N-acetylmuramoyl-L-alanyl-D-glutamyl-meso-2,6-diaminopimeloyl-D-alanyl-D-alanine -> Undecaprenyl-diphospho-N-acetylmuramoyl-L-alanyl-D-glutamyl-meso-2,6-diaminopimeloyl-D-alanyl-D-alanine + UMP | cytosol | 2.7.8.13 | g.207277.CDS.1063 | -
UDP-N-acetylglucosamine-N-acetylmuramyl-(pentapeptide)pyrophosphoryl-undecaprenol N-acetylglucosamine transferase | UDP-N-acetyl-alpha-D-glucosamine(2-) + Undecaprenyl-diphospho-N-acetylmuramoyl-L-alanyl-D-glutamyl-meso-2,6-diaminopimeloyl-D-alanyl-D-alanine -> H+ + Undecaprenyl-diphospho-N-acetylmuramoyl-(N-acetylglucosamine)-L-ala-D-glu-meso-2,6-diaminopimeloyl-D-ala-D-ala + UDP | cytosol | 2.4.1.227 | g.207277.CDS.1813 | -
glutamine synthetase (uaagmda) | ATP + Ammonium + Undecaprenyl-diphospho-N-acetylmuramoyl-(N-acetylglucosamine)-L-ala-D-glu-meso-2,6-diaminopimeloyl-D-ala-D-ala -> ADP + H+ + phosphate + Undecaprenyl-diphospho-N-acetylmuramoyl-(N-acetylglucosamine)-L-alanyl-D-glutaminyl-meso-2,6-diaminopimeloyl-D-alanyl-D-alanine | cytosol | 6.3.1.2 | g.207277.CDS.193 | -
Peptidoglycan subunit synthesis | Peptidoglycan polymer (n-1 subunits) + H+ + Undecaprenyl-diphospho-N-acetylmuramoyl-(N-acetylglucosamine)-L-ala-D-glu-meso-2,6-diaminopimeloyl-D-ala-D-ala -> Peptidoglycan polymer (n subunits) + CO2 + Undecaprenyl diphosphate | cytosol | - | g.207277.CDS.1060 or g.207277.CDS.1324 or g.207277.CDS.509 | -
undecaprenyl-diphosphatase | H2O + Undecaprenyl diphosphate -> H+ + phosphate + Undecaprenyl phosphate | cytosol | 3.6.1.27 | g.207277.CDS.64 | -
Teichoic acid glucose substituted export | Peptidoglycan polymer (n-1 subunits) + Prenol-45n teichoic acid-glucose substituted <-> glycerol teichoic acid (n=45), linked, glucose substituted + Undecaprenyl phosphate | cytosol | - | g.207277.CDS.1446 and unknown gene | -
Teichoic acid unsubstituted export | Peptidoglycan polymer (n-1 subunits) + Prenol-45n teichoic acid <-> glycerol teichoic acid (n=45), linked, unsubstituted + Undecaprenyl phosphate | cytosol | - | unknown gene and g.207277.CDS.1446 | -
UDP-N-acetylenolpyruvoylglucosamine reductase | H+ + NADPH + UDP-N-acetyl-3-O-(1-carboxyvinyl)-D-glucosamine -> NADP+ + UDP-N-acetylmuramate | cytosol | 1.1.1.158 | g.207277.CDS.1762 | -
UDP-N-acetylmuramoyl-L-alanine synthetase | L-alanine + ATP + UDP-N-acetylmuramate -> ADP + H+ + phosphate + UDP-N-acetylmuramoyl-L-alanine | cytosol | 6.3.2.8 | g.207277.CDS.995 | -
UDP-N-acetylmuramoyl-L-alanyl-D-glutamate synthetase | ATP + D-Glutamate + UDP-N-acetylmuramoyl-L-alanine -> ADP + H+ + phosphate + UDP-N-acetylmuramoyl-L-alanyl-D-glutamate | cytosol | 6.3.2.9 | g.207277.CDS.1470 | -
UDP-N-acetylmuramoyl-L-alanyl-D-glutamyl-meso-2,6-diaminopimelate synthetase | meso-2,6-Diaminoheptanedioate + ATP + UDP-N-acetylmuramoyl-L-alanyl-D-glutamate -> ADP + H+ + phosphate + UDP-N-acetylmuramoyl-L-alanyl-D-gamma-glutamyl-meso-2,6-diaminopimelate | cytosol | 6.3.2.13 | g.207277.CDS.1247 | -
UDP-N-acetylmuramoyl-L-alanyl-D-glutamyl-meso-2,6-diaminopimeloyl-D-alanyl-D-alanine synthetase | D-Alanyl-D-alanine + ATP + UDP-N-acetylmuramoyl-L-alanyl-D-gamma-glutamyl-meso-2,6-diaminopimelate -> ADP + H+ + phosphate + UDP-N-acetylmuramoyl-L-alanyl-D-glutamyl-meso-2,6-diaminopimeloyl-D-alanyl-D-alanine | cytosol | 6.3.2.15 | g.207277.CDS.1496 | -
Undecaprenyl diphosphate synthase | Farnesyl diphosphate + 8 Isopentenyl diphosphate -> 8 Diphosphate + Undecaprenyl diphosphate | cytosol | 2.5.1.31 | g.207277.CDS.1549 | -
URFGTT | 2-Octaprenyl-6-methoxy-1,4-benzoquinone + S-Adenosyl-L-methionine -> 2-Octaprenyl-3-methyl-6-methoxy-1,4-benzoquinone + S-Adenosyl-L-homocysteine + H+ | cytosol | 2.1.1.- | g.207277.CDS.189 | -